Organism: Candidatus Accumulibacter cognatus. Proteins placed by automatic annotation (unreviewed entries).

Sub-pathway: FMN from riboflavin (ATP route)
Step 1 of 1: riboflavin kinase (EC 2.7.1.26); FAD synthase (EC 2.7.7.2). Genes: ribF (AW06_001066, A0A080M8T6)
  riboflavin + ATP = FMN + ADP + H(+) [RHEA:14357]
  FMN + ATP + H(+) = FAD + diphosphate [RHEA:17237]

Pathway: FMN biosynthesis (cofactor biosynthesis) in Candidatus Accumulibacter cognatus.
